One subsystem of Gut microbiome atlas model msp_0920, a genome-scale metabolic model of unclassified Prevotellaceae (metagenomic species pangenome msp_0920): 3 reactions.
The model file names no subsystems; reactions are grouped by the subsystem or pathway that their identifiers have in BiGG, VMH, KEGG or MetaCyc, so a group may be only a fragment of its pathway.

1. myo-Inositol 1-phosphate phosphahydrolase, EC 3.1.3.25
   H2O + Inositol 1-phosphate → Phosphate + H+ + L-Inositol  (cytosol)

2. myo-Inositol 4-phosphate phosphahydrolase, EC 3.1.3.25
   H2O + Inositol 4-phosphate → Phosphate + H+ + L-Inositol  (cytosol)

3. ATP:1-Phosphatidyl-1D-myo-inositol 4-phosphotransferase, EC 2.7.1.67
   ATP + 1-Phosphatidyl-myo-inositol → ADP + Phosphatidylinositol 4-phosphate  (cytosol)

Subsystem: Inositol phosphate metabolism